EMBL GEMs Coraliomargarita akajimensis DSM 45221, a genome-scale metabolic model of Coraliomargarita akajimensis DSM 45221: subsystems with one or two reactions
The model file names no subsystems; reactions are grouped by the subsystem or pathway that their identifiers have in BiGG, VMH, KEGG or MetaCyc, so a group may be only a fragment of its pathway.

Propanoate metabolism
1. Acetyl-CoA synthase (propionate) (ACS2), EC 6.2.1.17
   ATP + CoA + Propionate (n-C3:0) => AMP + Propanoyl-CoA + Diphosphate  (cytosol)
   Genes: WP_013042810.1

Pyruvate Met
1. Acylphosphatase (2) (ACYP_2), EC 3.6.1.7
   Acetyl phosphate + H2O => Acetate + H+ + Phosphate  (cytosol)
   Genes: WP_013044383.1

Purine metabolism (De novo)
1. Phosphoribosylaminoimidazole carboxylase  ATP dependent (AIRC1)
   5-amino-1-(5-phospho-D-ribosyl)imidazole + ATP + CO2 + H2O => 5-amino-1-(5-phospho-D-ribosyl)imidazole-4-carboxylate + ADP + 2 H+ + Phosphate  (cytosol)
   Genes: WP_013043755.1 and WP_013043756.1

IMP Biosynthesis
1. Phosphoribosylaminoimidazole carboxylase (AIRCr), EC 4.1.1.21
   5-amino-1-(5-phospho-D-ribosyl)imidazole + CO2 <=> 5-amino-1-(5-phospho-D-ribosyl)imidazole-4-carboxylate + H+  (cytosol)

Glycerolipid metabolism
1. Alcohol dehydrogenase  glycerol  NADP (ALCD19y), EC 1.1.1.72
   D-Glyceraldehyde + H+ + NADPH => Glycerol + NADP+  (cytosol)
   Genes: WP_013042462.1 or WP_013044394.1

Purine metabolism
1. Allantoin transport in via proton symport (ALLTNt2r)
   Allantoin [extracellular space] + H+ [extracellular space] <=> Allantoin [cytosol] + H+ [cytosol]
2. Nucleoside diphosphate kinase  ATPIDP (NDPK9), EC 2.7.4.6
   ATP + IDP => ADP + ITP  (cytosol)
   Genes: WP_013043388.1

ATP-driven transport
1. L-arginine transport via ABC system (ARGabc), EC 3.6.3.21
   ATP [cytosol] + H2O [cytosol] + L-Arginine [extracellular space] => ADP [cytosol] + L-Arginine [cytosol] + H+ [cytosol] + Phosphate [cytosol]

Butanoate metabolism
1. R R  butanediol dehydrogenase (BTDD_RR), EC 1.1.1.4
   NAD+ + R R 2 3 Butanediol <=> H+ + NADH + R Acetoin  (cytosol)
   Genes: WP_013041977.1
2. HCO3 equilibration reaction (HCO3E), EC 4.2.1.1
   CO2 + H2O <=> H+ + Bicarbonate  (cytosol)
   Genes: WP_013043970.1 (can also be spontaneous)

Alternate Carbon and Nitrogen source, Amines and Polyamines Metabolism
1. CHOLINE-SULFATASE-RXN (CHOLSH), EC 3.1.6.6
   H2O + Choline sulfate => Choline + H+ + Sulfate  (cytosol)
   Genes: WP_013041986.1

Aromatic Compound degradation
1. P-cresol transport vis diffusion (extra-organism to periplasm) (CREStex)
   P-Cresol [periplasm] <=> P-Cresol [extracellular space]
2. P-cresol methylhydroxylase (membrane bound, enzyme) (PCMEH2pp)
   H2O + P-Cresol + 2 Periplasmic cytochromes c type oxidized => 2 H+ + 4-Hydroxy-benzyl alcohol + 2 Periplasmic cytochromes c type - reduced  (periplasm)

Nucleotide Metabolism
1. CTP synthase  NH3 (CTPS1), EC 6.3.4.2
   ATP + Ammonium + UTP => ADP + CTP + 2 H+ + Phosphate  (cytosol)
   Genes: WP_013043482.1
2. 5-Methylcytosine aminohydrolase (MCSNAH), EC 3.5.4.1
   H+ + H2O + 5-Methylcytosine <=> Ammonium + Thymine  (cytosol)
   Genes: WP_083777494.1

Other Amino Acid Metabolism
1. D amino acid oxidase (DALAOX), EC 1.4.3.3
   D-Alanine + H2O + O2 => Hydrogen peroxide + Ammonium + Pyruvate  (cytosol)
   Genes: WP_013043937.1

Folate biosynthesis
1. Dihydroneopterin aldolase (DHNPA_1)
   Dihydroneopterin => Glycolaldehyde + 2 Amino 4 hydroxy 6 hydroxymethyl 7 8 dihydropteridine  (cytosol)
   Genes: WP_013044134.1 or WP_013044135.1
2. Dihydropteroate synthase (DHPS)
   4-Aminobenzoate + 2 Amino 4 hydroxy 6 hydroxymethyl 7 8 dihydropteridine => Dihydropteroate + H2O  (cytosol)
   Genes: WP_013044133.1

UTP/CTP de novo Synthesis
1. DHORD3, EC 1.3.3.1
   (S)-Dihydroorotate + Menaquinone 6 <=> Orotate + Menaquinol 6  (cytosol)
   Genes: WP_013043213.1

Aromatic Compounds Degradation, B Ketoadipate pathway
1. Dehydroshikimate dehydratase (DHSKDH), EC 4.2.1.118
   3-Dehydroshikimate => H2O + 3,4-Dihydroxybenzoate  (cytosol)
   Genes: WP_013042294.1

Polyprenyl Metabolism
1. Decaprenyl synthase (DPPS), EC 2.5.1.91
   Farnesyl diphosphate + 7 Isopentenyl diphosphate => 7 Diphosphate + All trans Decaprenyl diphosphate  (cytosol)
   Genes: WP_013044731.1
2. Undecaprenyl-diphosphate synthase (UDPDPS)
   Isopentenyl diphosphate + All trans Decaprenyl diphosphate => Diphosphate + Undecaprenyl diphosphate  (cytosol)
   Genes: WP_013044731.1

Pyrimidine catabolism
1. Dihydrouracil dehydrogenase (NADP) (DURAD), EC 1.3.1.2
   5,6-dihydrouracil + NADP+ <=> H+ + NADPH + Uracil  (cytosol)
   Genes: WP_013042894.1

Fatty Acid Degradation
1. Fatty acid  CoA ligase  tetradecanoate (FACOAL140)
   ATP + CoA + Tetradecanoate (n-C14:0) => AMP + Diphosphate + Tetradecanoyl-CoA (n-C14:0CoA)  (cytosol)
   Genes: WP_013044114.1

Methane metabolism
1. Formate dehydrogenase (FDH), EC 1.2.1.2
   Formate + NAD+ => CO2 + NADH  (cytosol)
   Genes: WP_013042635.1 and WP_083777403.1

Glycine, serine and threonine metabolism
1. Glycine-cleavage complex (GCCa), EC 1.4.4.2
   Glycine + H+ + Lipoylprotein => CO2 + S Aminomethyldihydrolipoylprotein  (cytosol)
   Genes: WP_013043584.1
2. SER AL (SER_AL), EC 4.3.1.19
   L-Serine => H+ + Pyruvate + Ammonia  (cytosol)
   Genes: WP_013044493.1

One carbon pool by folate
1. Glycine cleavage complex (GCCb), EC 2.1.2.10
   5,6,7,8-Tetrahydrofolate + S Aminomethyldihydrolipoylprotein => 5,10-Methylenetetrahydrofolate + Ammonium + Dihydrolipolprotein  (cytosol)
   Genes: WP_013043585.1 or (WP_013043276.1 and WP_013043585.1)

Galactose metabolism
1. Beta-glucuronidase (tryptophanyl) (GLCAASE3)
   H2O + Tryptophanyl-beta-D-glucuronide => D-Glucuronate + H+ + L-Tryptophan  (cytosol)
   Genes: WP_083777380.1
2. Glucuronosyltransferase (tryptophanyl) (GLCURT)
   L-Tryptophan + UDP-D-glucuronate <=> UDP + Tryptophanyl-beta-D-glucuronide  (cytosol)

Putative Transporters
1. 4-aminobutyrate/glutamate antiport (GLUABUTt7)
   4-Aminobutanoate [cytosol] + L-Glutamate [extracellular space] <=> L-Glutamate [cytosol] + 4-Aminobutanoate [extracellular space]
2. 3-(3-hydroxyphenyl)propionate transport via proton symport, reversible (HPPPNt2r)
   3-(3-hydroxy-phenyl)propionate [extracellular space] + H+ [extracellular space] <=> 3-(3-hydroxy-phenyl)propionate [cytosol] + H+ [cytosol]

DGLU transport
1. D glutamate transport in via proton symport (GLU_Dt2)
   H+ [extracellular space] + D-Glutamate [extracellular space] => D-Glutamate [cytosol] + H+ [cytosol]

Calvin cycle/Pentose phosphate pathway
1. Glyoxalase I; Ni-dependent (GLYOX_1), EC 4.4.1.5
   (R)-S-Lactoylglutathione <=> Reduced glutathione + Methylglyoxal  (cytosol)
   Genes: WP_013043089.1

Lipids
1. B-ketoacyl synthetase (n-C14:0) (KAS2), EC 2.3.1.41
   Acetyl-CoA + 17 H+ + 6 Malonyl-CoA + 12 NADPH => 6 CO2 + 7 CoA + 5 H2O + 12 NADP+ + Tetradecanoate (n-C14:0)  (cytosol)
   Genes: WP_013042747.1 and WP_013043059.1

Fatty acid elongation
1. B-ketoacyl synthetase (palmitate, n-C16:0) (KAS8), EC 2.3.1.85
   Acetyl-CoA + 20 H+ + 7 Malonyl-CoA + 14 NADPH => 7 CO2 + 8 CoA + 6 H2O + Hexadecanoate (n-C16:0) + 14 NADP+  (cytosol)
   Genes: WP_013042747.1 and WP_013043059.1

Channel-type facilitator
1. Potassium transport out via proton antiport (Kt3r)
   Potassium [cytosol] + H+ [extracellular space] => H+ [cytosol] + Potassium [extracellular space]
   Genes: WP_013043124.1 or WP_013043125.1 or WP_013043126.1 or WP_013043127.1 or WP_052293197.1

Laminarine Metabolism
1. Laminarinase (extracellular) (LMNe)
   14 H2O + Laminarin (n=30 repeat units, beta -1,3 glc) => 15 Laminaribiose  (extracellular space)
   Genes: WP_013041814.1

Starch and sucrose metabolism
1. Alpha glucosidase (MALT), EC 3.2.1.20
   H2O + Maltose => 2 D-Glucose  (cytosol)
   Genes: WP_013042441.1

Carbohydrates and related molecules
1. Methyl cis aconitase (MCA)
   2-Methylcitrate <=> Methylisocitrate  (cytosol)

Membrane bioenergetics
1. NADH dehydrogenase  Menaquinone 7  no proton (NADH4)
   H+ + NADH + Menaquinone 7 => NAD+ + Menaquinol 7  (cytosol)
   Genes: WP_013043342.1
2. Nitrate reductase (NTR3B)
   2 H+ [cytosol] + Nitrate [cytosol] + Menaquinol 7 [cytosol] => H2O [cytosol] + Nitrite [cytosol] + 2 H+ [extracellular space] + Menaquinone 7 [cytosol]

Respiratory chain
1. NADPHQR
   H+ + NADPH + Menaquinone 6 => NADP+ + Menaquinol 6  (cytosol)
   Genes: WP_013044528.1

Other
1. Ammomnium proton dissociation (NH3c)
   H+ + Ammonia <=> Ammonium  (cytosol)
   Genes: none (spontaneous)

Biomass and maintenance functions
1. Nucleoside-triphosphatase (ATP) (NTP1), EC 3.6.4.9
   ATP + H2O => ADP + H+ + Phosphate  (cytosol)
   Genes: WP_013042826.1 or WP_013043491.1
2. ATP maintenance requirement (ATPM), EC 3.6.1.15, 3.6.1.3, 3.6.1.5
   ATP + H2O => ADP + H+ + Phosphate  (cytosol)
   Genes: none (spontaneous)

Nitrite metabolism
1. NTRARz
   Nitrate + Reduced thioredoxin => H2O + Nitrite + Oxidized thioredoxin  (cytosol)
   Genes: WP_013043699.1

Photorespiration/Glyoxylate Degredation
1. Oxalate decarboxylase (OXADC), EC 4.1.1.2
   H+ + Oxalate => CO2 + Formate  (cytosol)
   Genes: WP_013043053.1

Respiration
1. Polyphosphate kinase (PPK2r)
   ATP + Diphosphate => ADP + Inorganic triphosphate  (cytosol)
   Genes: WP_013042552.1 or WP_013042900.1
2. Polyphosphate kinase (PPKr)
   ATP + Phosphate => ADP + Diphosphate  (cytosol)
   Genes: WP_013042900.1

Redox Metabolism
1. Peroxidase (multiple substrates) (PRDX), EC 1.11.1.7
   Hydrogen peroxide + Methanol => Formaldehyde + 2 H2O  (cytosol)
   Genes: WP_013041785.1

Starch metabolism
1. Pullulane hydrolysis by alpha-1,6 pullulanase and ? (PULLe)
   399 H2O + Pullulan (n=1200 repeat units, alpha-1,4 and alph-1,6 bounds) => 400 Maltotriose  (extracellular space)
   Genes: WP_013043359.1

Vitamin B6 metabolism
1. Pyridoxine oxidase (PYDXNO), EC 1.4.3.5
   O2 + Pyridoxine => Hydrogen peroxide + Pyridoxal  (cytosol)
   Genes: WP_013043553.1 or WP_013043572.1

Pyridoxine Metabolism
1. Pyridoxal oxidase (PYDXO), EC 1.4.3.5
   2 Hydrogen peroxide + Pyridoxamine => 2 H2O + Ammonium + 0.5 O2 + Pyridoxal  (cytosol)
   Genes: WP_013043553.1

Fructose and mannose metabolism
1. D sorbitol dehydrogenase  D fructose producing (SBTD_D2), EC 1.1.1.15
   NAD+ + D-Sorbitol => D-Fructose + H+ + NADH  (cytosol)
   Genes: WP_013041977.1

Secondary transporters
1. D sorbitol transport in via proton symport (SBTt2)
   H+ [extracellular space] + D-Sorbitol [extracellular space] => H+ [cytosol] + D-Sorbitol [cytosol]
   Genes: WP_013041831.1

SUCC transport
1. Succinate transport via ABC system (SUCCabc)
   ATP [cytosol] + H2O [cytosol] + Succinate [extracellular space] => ADP [cytosol] + H+ [cytosol] + Phosphate [cytosol] + Succinate [cytosol]
   Genes: WP_013042565.1

FUM transport
1. Succinate:fumarate antiporter (SUCFUMt)
   Succinate [cytosol] + Fumarate [extracellular space] <=> Fumarate [cytosol] + Succinate [extracellular space]

Phosphate and sulfur
1. Sulfite reductase  NADPH2 (SULR_1), EC 1.8.1.2
   4 H+ + 3 NADPH + Sulfite => 3 H2O + Hydrogen sulfide + 3 NADP+  (cytosol)
   Genes: WP_013042372.1 or WP_013042373.1

Sulfur metabolism
1. Sulfite reductase (menaquinol) periplasmic (SULR2pp)
   3 Menaquinol 8 [cytosol] + 2 H+ [periplasm] + Sulfite [periplasm] => 3 Menaquinone 8 [cytosol] + 3 H2O [periplasm] + Hydrogen sulfide [periplasm]
   Genes: WP_013044643.1 and WP_013044644.1
2. Sulfite reductase (cytochrome) periplasmic (SULRpp)
   8 H+ + Sulfite + 6 Periplasmic cytochromes c type - reduced => 3 H2O + Hydrogen sulfide + 6 Periplasmic cytochromes c type oxidized  (periplasm)
   Genes: WP_013044643.1

Cofactor and Prosthetic Group Metabolism
1. Hydrogen peroxide reductase (thioredoxin) (THIORDXi), EC 1.11.1.16
   Hydrogen peroxide + Reduced thioredoxin => 2 H2O + Oxidized thioredoxin  (cytosol)
   Genes: WP_013041942.1 and WP_013042683.1

Thiamine metabolism
1. Thiaminase (TMN), EC 3.5.99.2
   H2O + Thiamin => 4-Amino-5-hydroxymethyl-2-methylpyrimidine + 4-Methyl-5-(2-hydroxyethyl)-thiazole + H+  (cytosol)

Tryptophan metabolism
1. Tryptophan transaminase (TRPTA), EC 2.6.1.27
   2-Oxoglutarate + L-Tryptophan <=> L-Glutamate + Indolepyruvate  (cytosol)
   Genes: WP_013043637.1

UREA CYCLE
1. Urease (UREA), EC 3.5.1.5
   2 H+ + H2O + Urea => CO2 + 2 Ammonium  (cytosol)
   Genes: WP_013043894.1 and WP_013043895.1 and WP_013043896.1

Transport, ABC system
1. Urea transport via ABC system (periplasm) (UREAabcpp)
   ATP [cytosol] + H2O [cytosol] + Urea [periplasm] => ADP [cytosol] + H+ [cytosol] + Phosphate [cytosol] + Urea [cytosol]
   Genes: WP_013043889.1 and WP_013043890.1 and WP_013043891.1 and WP_013043892.1 and WP_013043893.1